EMBL GEMs Mycobacterium kyorinense E861: Lipids
Organism: Mycobacterium kyorinense E861
5 reactions and 5 genes.
The model file names no subsystems; reactions are grouped by the subsystem or pathway that their identifiers have in BiGG, VMH, KEGG or MetaCyc, so a group may be only a fragment of its pathway.

1. Acetyl CoA C acyltransferase  decanoyl CoA, EC 2.3.1.16
   Acetyl-CoA + Decanoyl CoA <=> 3-Oxododecanoyl-CoA + CoA  (cytosol)
   Genes: WP_065014124.1

2. Acetyl CoA C acyltransferase  dodecanoyl CoA
   Acetyl-CoA + Dodecanoyl CoA n C120CoA <=> 3-Oxotetradecanoyl-CoA + CoA  (cytosol)
   Genes: WP_065014124.1

3. Acyl CoA dehydrogenase  2 methylbutnoyl CoA, EC 1.3.99.2
   O2 + 2 2-Methylbutanoyl-CoA => 2 H2O + 2 Trans-2-Methylbut-2-enoyl-CoA  (cytosol)
   Genes: WP_065013131.1 or WP_065014012.1

4. Acyl CoA dehydrogenase  decanoyl CoA, EC 1.1.1, 1.3.99.3
   NAD+ + Decanoyl CoA <=> Trans-Dec-2-enoyl-CoA + H+ + NADH  (cytosol)
   Genes: WP_065013528.1 or WP_065014828.1

5. Acyl CoA dehydrogenase  dodecanoyl CoA
   NAD+ + Dodecanoyl CoA n C120CoA <=> H+ + NADH + Trans Dodec 2 enoyl CoA  (cytosol)
   Genes: WP_065013528.1 or WP_065014828.1